IMP biosynthesis via de novo pathway in Micromonospora craniellae

Class: Purine metabolism. Proteins placed by automatic annotation (unreviewed entries).

Sub-pathway: IMP from 5-formamido-1-(5-phospho-D-ribosyl)imidazole-4-carboxamide
Step 1 of 1: IMP cyclohydrolase (EC 3.5.4.10); phosphoribosylaminoimidazolecarboxamide formyltransferase (EC 2.1.2.3). Genes: purH (D0Q02_01610, A0A372G592)
  IMP + H2O = 5-formamido-1-(5-phospho-D-ribosyl)imidazole-4-carboxamide [RHEA:18445]
  (6R)-10-formyltetrahydrofolate + 5-amino-1-(5-phospho-beta-D-ribosyl)imidazole-4-carboxamide = 5-formamido-1-(5-phospho-D-ribosyl)imidazole-4-carboxamide + (6S)-5,6,7,8-tetrahydrofolate [RHEA:22192]

Sub-pathway: N(1)-(5-phospho-D-ribosyl)glycinamide from 5-phospho-alpha-D-ribose 1-diphosphate
Step 1 of 2: amidophosphoribosyltransferase (EC 2.4.2.14). Genes: purF (D0Q02_22420, A0A372FV92)
  5-phospho-beta-D-ribosylamine + L-glutamate + diphosphate = 5-phospho-alpha-D-ribose 1-diphosphate + L-glutamine + H2O [RHEA:14905]
Step 2 of 2: phosphoribosylamine--glycine ligase (EC 6.3.4.13). Genes: purD (D0Q02_11910, A0A372G085)
  5-phospho-beta-D-ribosylamine + glycine + ATP = N(1)-(5-phospho-beta-D-ribosyl)glycinamide + ADP + phosphate + H(+) [RHEA:17453]

Sub-pathway: N(2)-formyl-N(1)-(5-phospho-D-ribosyl)glycinamide from N(1)-(5-phospho-D-ribosyl)glycinamide (10-formyl THF route)
Step 1 of 1: phosphoribosylglycinamide formyltransferase 1 (EC 2.1.2.2). Genes: purN (D0Q02_01615, A0A372G5E7)
  N(1)-(5-phospho-beta-D-ribosyl)glycinamide + (6R)-10-formyltetrahydrofolate = N(2)-formyl-N(1)-(5-phospho-beta-D-ribosyl)glycinamide + (6S)-5,6,7,8-tetrahydrofolate + H(+) [RHEA:15053]

Sub-pathway: 5-amino-1-(5-phospho-D-ribosyl)imidazole from N(2)-formyl-N(1)-(5-phospho-D-ribosyl)glycinamide
Step 1 of 2: phosphoribosylformylglycinamidine synthase (EC 6.3.5.3). Genes: purL (D0Q02_22440, A0A372FUF8), purS (D0Q02_22450, A0A372FUZ7)
  N(2)-formyl-N(1)-(5-phospho-beta-D-ribosyl)glycinamide + L-glutamine + ATP + H2O = 2-formamido-N(1)-(5-O-phospho-beta-D-ribosyl)acetamidine + L-glutamate + ADP + phosphate + H(+) [RHEA:17129]
Step 1 of 2: phosphoribosylformylglycinamidine synthase (EC 6.3.5.3); glutaminase (EC 3.5.1.2). Genes: purQ (D0Q02_22445, A0A372FUM5)
  N(2)-formyl-N(1)-(5-phospho-beta-D-ribosyl)glycinamide + L-glutamine + ATP + H2O = 2-formamido-N(1)-(5-O-phospho-beta-D-ribosyl)acetamidine + L-glutamate + ADP + phosphate + H(+) [RHEA:17129]
  L-glutamine + H2O = L-glutamate + NH4(+) [RHEA:15889]
Step 2 of 2: phosphoribosylformylglycinamidine cyclo-ligase (EC 6.3.3.1). Genes: purM (D0Q02_22415, A0A372FVF1)
  2-formamido-N(1)-(5-O-phospho-beta-D-ribosyl)acetamidine + ATP = 5-amino-1-(5-phospho-beta-D-ribosyl)imidazole + ADP + phosphate + H(+) [RHEA:23032]

Sub-pathway: 5-amino-1-(5-phospho-D-ribosyl)imidazole-4-carboxylate from 5-amino-1-(5-phospho-D-ribosyl)imidazole (N5-CAIR route)
Step 1 of 2: 5-(carboxyamino)imidazole ribonucleotide synthase (EC 6.3.4.18). Genes: purK (D0Q02_19360, A0A372FW49)
  5-amino-1-(5-phospho-beta-D-ribosyl)imidazole + hydrogencarbonate + ATP = 5-carboxyamino-1-(5-phospho-D-ribosyl)imidazole + ADP + phosphate + 2 H(+) [RHEA:19317]
Step 2 of 2: 5-(carboxyamino)imidazole ribonucleotide mutase (EC 5.4.99.18). Genes: purE (D0Q02_19355, A0A372FW69)
  5-carboxyamino-1-(5-phospho-D-ribosyl)imidazole + H(+) = 5-amino-1-(5-phospho-D-ribosyl)imidazole-4-carboxylate [RHEA:13193]

Sub-pathway: 5-amino-1-(5-phospho-D-ribosyl)imidazole-4-carboxamide from 5-amino-1-(5-phospho-D-ribosyl)imidazole-4-carboxylate
Step 1 of 2: phosphoribosylaminoimidazolesuccinocarboxamide synthase (EC 6.3.2.6). Genes: purC (D0Q02_01190, A0A372G519)
  5-amino-1-(5-phospho-D-ribosyl)imidazole-4-carboxylate + L-aspartate + ATP = (2S)-2-[5-amino-1-(5-phospho-beta-D-ribosyl)imidazole-4-carboxamido]succinate + ADP + phosphate + 2 H(+) [RHEA:22628]
Step 2 of 2: adenylosuccinate lyase (EC 4.3.2.2). Genes: D0Q02_11995 (A0A372G147)
  (2S)-2-[5-amino-1-(5-phospho-beta-D-ribosyl)imidazole-4-carboxamido]succinate = 5-amino-1-(5-phospho-beta-D-ribosyl)imidazole-4-carboxamide + fumarate [RHEA:23920]
  N(6)-(1,2-dicarboxyethyl)-AMP = fumarate + AMP [RHEA:16853]

Not placed at a step:
Other members. Genes: purB (D0Q02_22555, A0A372FUC5)
